Organism: Theileria equi strain WA. Proteins placed by automatic annotation (unreviewed entries).

Sub-pathway: D-glyceraldehyde 3-phosphate and glycerone phosphate from D-glucose
Step 1 of 4: hexokinase (EC 2.7.1.1). Genes: BEWA_034110 (L0B091), BEWA_001960 (L0B0X5)
  a D-hexose + ATP = a D-hexose 6-phosphate + ADP + H(+) [RHEA:22740]
  D-fructose + ATP = D-fructose 6-phosphate + ADP + H(+) [RHEA:16125]
Step 2 of 4: glucose-6-phosphate isomerase (EC 5.3.1.9). Genes: pgi (BEWA_014640, L1LCC7)
  alpha-D-glucose 6-phosphate = beta-D-fructose 6-phosphate [RHEA:11816]
Step 3 of 4: 6-phosphofructokinase (EC 2.7.1.11); diphosphate--fructose-6-phosphate 1-phosphotransferase (EC 2.7.1.90). Genes: BEWA_023820 (L0AWB4)
  beta-D-fructose 6-phosphate + ATP = beta-D-fructose 1,6-bisphosphate + ADP + H(+) [RHEA:16109]
  beta-D-fructose 6-phosphate + diphosphate = beta-D-fructose 1,6-bisphosphate + phosphate + H(+) [RHEA:13613]
Step 4 of 4: fructose-bisphosphate aldolase (EC 4.1.2.13). Genes: BEWA_033730 (L0AZ48)
  beta-D-fructose 1,6-bisphosphate = D-glyceraldehyde 3-phosphate + dihydroxyacetone phosphate [RHEA:14729]

Sub-pathway: D-glyceraldehyde 3-phosphate from glycerone phosphate
Step 1 of 1: triose-phosphate isomerase (EC 5.3.1.1). Genes: BEWA_008430 (L0B1T3), BEWA_009290 (L0B2R6)
  D-glyceraldehyde 3-phosphate = dihydroxyacetone phosphate [RHEA:18585]

Sub-pathway: pyruvate from D-glyceraldehyde 3-phosphate
Step 1 of 5: glyceraldehyde-3-phosphate dehydrogenase (phosphorylating) (EC 1.2.1.12); glyceraldehyde-3-phosphate dehydrogenase (NAD(P)(+)) (phosphorylating) (EC 1.2.1.59). Genes: BEWA_005950 (L0B003)
  D-glyceraldehyde 3-phosphate + phosphate + NAD(+) = (2R)-3-phospho-glyceroyl phosphate + NADH + H(+) [RHEA:10300]
Step 2 of 5: phosphoglycerate kinase (EC 2.7.2.3). Genes: BEWA_041590 (L1LFJ1), BEWA_040160 (L1LFP2), BEWA_041520 (L1LFR2)
  (2R)-3-phosphoglycerate + ATP = (2R)-3-phospho-glyceroyl phosphate + ADP [RHEA:14801]
Step 4 of 5: phosphopyruvate hydratase (EC 4.2.1.11). Genes: BEWA_009590 (L0B147)
  (2R)-2-phosphoglycerate = phosphoenolpyruvate + H2O [RHEA:10164]
Step 5 of 5: pyruvate kinase (EC 2.7.1.40). Genes: BEWA_007100 (L0B227)
  pyruvate + ATP = phosphoenolpyruvate + ADP + H(+) [RHEA:18157]

Not placed at a step:
Other members. Genes: BEWA_018620 (L0ATP6)

Pathway: glycolysis (carbohydrate degradation) in Theileria equi strain WA.
